EMBL GEMs Arsenicibacter rosenii SM 1: Cofactor and Prosthetic Group Biosynthesis
Organism: Arsenicibacter rosenii SM 1
115 reactions and 103 genes.
The model file names no subsystems; reactions are grouped by the subsystem or pathway that their identifiers have in BiGG, VMH, KEGG or MetaCyc, so a group may be only a fragment of its pathway.

- 4-amino-4-deoxychorismate → 4-Aminobenzoate + H+ + Pyruvate in the cytosol. 4-aminobenzoate synthase (EC 4.1.3.38), encoded by WP_071502379.1 or WP_071505368.1.
- 4-Aminobenzoate + 6-hydroxymethyl-dihydropterin pyrophosphate → Dihydropteroate + Diphosphate in the cytosol. Dihydropteroate synthase (EC 2.5.1.15), encoded by WP_071504815.1.
- ATP + Dihydropteroate + L-Glutamate → ADP + 7,8-Dihydrofolate + H+ + Phosphate in the cytosol. Dihydrofolate synthase (EC 6.3.2.17), encoded by WP_071501429.1.
- 7,8-Dihydrofolate + H+ + NADPH ⇌ NADP+ + 5,6,7,8-Tetrahydrofolate in the cytosol. Dihydrofolate reductase (EC 1.5.1.3), encoded by WP_071502676.1 or WP_071506065.1.
- Glyceraldehyde 3-phosphate + H+ + Pyruvate → CO2 + 1-deoxy-D-xylulose 5-phosphate in the cytosol. 1-deoxy-D-xylulose 5-phosphate synthase (EC 2.2.1.7), encoded by WP_071501830.1.
- 1-deoxy-D-xylulose 5-phosphate + H+ + NADPH → 2-C-methyl-D-erythritol 4-phosphate + NADP+ in the cytosol. 1-deoxy-D-xylulose reductoisomerase (EC 1.1.1.267), encoded by WP_071504405.1.
- 2-C-methyl-D-erythritol 4-phosphate + CTP + H+ → 4-(cytidine 5'-diphospho)-2-C-methyl-D-erythritol + Diphosphate in the cytosol. 2-C-methyl-D-erythritol 4-phosphate cytidylyltransferase (EC 2.7.7.60), encoded by WP_071501888.1.
- 4-(cytidine 5'-diphospho)-2-C-methyl-D-erythritol + ATP → 2-phospho-4-(cytidine 5'-diphospho)-2-C-methyl-D-erythritol + ADP + H+ in the cytosol. 4-(cytidine 5'-diphospho)-2-C-methyl-D-erythritol kinase (EC 2.7.1.148), encoded by WP_071501833.1.
- 2-phospho-4-(cytidine 5'-diphospho)-2-C-methyl-D-erythritol → 2-C-methyl-D-erythritol 2,4-cyclodiphosphate + CMP in the cytosol. 2-C-methyl-D-erythritol 2,4-cyclodiphosphate synthase (EC 4.6.1.12), encoded by WP_071503822.1.
- 1-deoxy-D-xylulose 5-phosphate + NAD+ + O-Phospho-4-hydroxy-L-threonine → CO2 + H+ + 2 H2O + NADH + Pyridoxine 5'-phosphate + Phosphate in the cytosol. Pyridoxine 5'-phosphate synthase, encoded by WP_071503796.1 or WP_083421981.1 or (WP_071503796.1 and WP_071504678.1) or (WP_071504678.1 and WP_083421981.1).
- O2 + Pyridoxine 5'-phosphate → Hydrogen peroxide + Pyridoxal 5'-phosphate in the cytosol. Pyridoxine 5'-phosphate oxidase (EC 1.4.3.5), encoded by WP_071501408.1.
- D-Alanine + Pyridoxal 5'-phosphate → Pyridoxamine 5'-phosphate + Pyruvate in the cytosol. D-alanine transaminase, encoded by WP_071504716.1.
- H2O + Pyridoxamine 5'-phosphate → Phosphate + Pyridoxamine in the cytosol. Hypothetical enyme (EC 3.1.3.74), encoded by WP_071504117.1.
- H2O + O2 + Pyridoxamine 5'-phosphate → Hydrogen peroxide + Ammonium + Pyridoxal 5'-phosphate in the cytosol. Pyridoxamine 5'-phosphate oxidase (EC 1.4.3.5), encoded by WP_071501408.1.
- L-Alanine + Pyridoxal 5'-phosphate → Pyridoxamine 5'-phosphate + Pyruvate in the cytosol. Alanine transaminase, encoded by WP_071504716.1.
- H2O + Pyridoxal 5'-phosphate → Phosphate + Pyridoxal in the cytosol. Pyridoxal 5-phosphate phosphatase (EC 3.1.3.74), encoded by WP_071504117.1.
- ATP + Pyridoxal → ADP + H+ + Pyridoxal 5'-phosphate in the cytosol. Pyridoxal kinase (EC 2.7.1.35), no gene assigned.
- H2O + Pyridoxine 5'-phosphate → Phosphate + Pyridoxine in the cytosol. Pyridoxine 5-phosphate phosphatase (EC 3.1.3.74), encoded by WP_071504117.1.
- L-Aspartate + H+ → Beta-Alanine + CO2 in the cytosol. Aspartate 1-decarboxylase (EC 4.1.1.15), encoded by WP_071504065.1 or WP_071504295.1.
- Beta-Alanine + ATP + (R)-Pantoate → AMP + H+ + (R)-Pantothenate + Diphosphate in the cytosol. Pantothenate synthase (EC 6.3.2.1), encoded by WP_071504067.1.
- ATP + (R)-Pantothenate → D-4'-Phosphopantothenate + ADP + H+ in the cytosol. Pantothenate kinase (EC 2.7.1.33), encoded by WP_071502012.1 or WP_071502899.1 or WP_071504881.1.
- L-Aspartate + Ubiquinone-8 → H+ + Iminoaspartate + Ubiquinol-8 in the cytosol. L-aspartate oxidase, encoded by WP_071504531.1.
- Dihydroxyacetone phosphate + Iminoaspartate → 2 H2O + Phosphate + Quinolinate in the cytosol. Quinolinate synthase (EC 2.5.1.72), encoded by WP_071504530.1.
- 2 H+ + 5-Phospho-alpha-D-ribose 1-diphosphate + Quinolinate → CO2 + Nicotinate D-ribonucleotide + Diphosphate in the cytosol. Nicotinate-nucleotide diphosphorylase (carboxylating) (EC 2.4.2.19), encoded by WP_071504529.1.
- L-Aspartate + Fumarate → H+ + Iminoaspartate + Succinate in the cytosol. L-aspartate oxidase (EC 1.5.99), encoded by WP_071504531.1.
- L-Aspartate + O2 → H+ + Hydrogen peroxide + Iminoaspartate in the cytosol. L-aspartate oxidase (EC 1.4.3.16), encoded by WP_071504531.1.
- L-Cysteine + Dethiobiotin → L-Alanine + Biotin + 2 H+ in the cytosol. Biotin synthase (ala-L producing), encoded by WP_083422133.1.
- Dethiobiotin + 2 Sulfur ⇌ Biotin + Hydrogen sulfide in the cytosol. Biotin synthase (EC 2.8.1.6), no gene assigned.
- S-Adenosyl-L-methionine + Dethiobiotin + Sulfur → Biotin + 5'-Deoxyadenosine + H+ + L-Methionine in the cytosol. Biotin synthase (EC 2.8.1.6), encoded by WP_083422133.1.
- 5'-Deoxyadenosine + H2O → 5'-deoxyribose + Adenine in the cytosol. 5'-deoxyadenosine nuclosidase, encoded by WP_071504942.1.
- Chorismate → 4-Hydroxybenzoate + Pyruvate in the cytosol. Chorismate pyruvate lyase (EC 4.1.3.40), encoded by WP_083421965.1.
- D-Ribulose 5-phosphate → 3,4-dihydroxy-2-butanone 4-phosphate + Formate + H+ in the cytosol. 3,4-Dihydroxy-2-butanone-4-phosphate synthase (EC 4.1.99.12), encoded by WP_071502002.1.
- 4-(1-D-Ribitylamino)-5-aminouracil + 3,4-dihydroxy-2-butanone 4-phosphate → 6,7-Dimethyl-8-(1-D-ribityl)lumazine + 2 H2O + Phosphate in the cytosol. Riboflavin synthase (EC 2.5.1.78), encoded by WP_071502099.1.
- 2 6,7-Dimethyl-8-(1-D-ribityl)lumazine → 4-(1-D-Ribitylamino)-5-aminouracil + Riboflavin in the cytosol. Riboflavin synthase (EC 2.5.1.9), encoded by WP_071502099.1.
- ATP + Riboflavin → ADP + FMN + H+ in the cytosol. Riboflavin kinase (EC 2.7.1.26), encoded by WP_071502537.1.
- ATP + FMN + H+ → FAD + Diphosphate in the cytosol. FMN adenylyltransferase (EC 2.7.7.2), encoded by WP_071502537.1.
- FMN + H+ + NADH → Reduced FMN + NAD+ in the cytosol. FMN reductase (EC 1.5.1.42), encoded by WP_083422200.1.
- H+ + 1-hydroxy-2-methyl-2-(E)-butenyl 4-diphosphate + NADH → Dimethylallyl diphosphate + H2O + NAD+ in the cytosol. 1-hydroxy-2-methyl-2-(E)-butenyl 4-diphosphate reductase (dmpp) (EC 1.17.1.2), encoded by WP_071503376.1.
- Dimethylallyl diphosphate + Isopentenyl diphosphate → Geranyl diphosphate + Diphosphate in the cytosol. Dimethylallyltranstransferase (EC 2.5.1.1), encoded by WP_071501342.1 or WP_071506539.1.
- Geranyl diphosphate + Isopentenyl diphosphate → Farnesyl diphosphate + Diphosphate in the cytosol. Geranyltranstransferase (EC 2.5.1.10), encoded by WP_071501342.1 or WP_071506539.1.
- Farnesyl diphosphate + 5 Isopentenyl diphosphate → All-trans-Octaprenyl diphosphate + 5 Diphosphate in the cytosol. Octaprenyl pyrophosphate synthase (EC 2.5.1.90), encoded by WP_071501342.1.
- 1,4-Dihydroxy-2-naphthoate + All-trans-Octaprenyl diphosphate → 2-Demethylmenaquinone 8 + CO2 + H+ + Diphosphate in the cytosol. 1,4-dihydroxy-2-naphthoate octaprenyltransferase, encoded by WP_071501804.1.
- 2-Demethylmenaquinone 8 + S-Adenosyl-L-methionine → S-Adenosyl-L-homocysteine + H+ + Menaquinone 8 in the cytosol. S-adenosylmethione:2-demethylmenaquinone methyltransferase, encoded by WP_071501264.1.
- L-Aspartate + Menaquinone 8 → H+ + Iminoaspartate + Menaquinol 8 in the cytosol. L-aspartate oxidase, encoded by WP_071504531.1.
- 1,4-Dihydroxy-2-naphthoate + H+ + All-trans-Octaprenyl diphosphate → 2-Demethylmenaquinol 8 + CO2 + Diphosphate in the cytosol. 1,4-dihydroxy-2-naphthoate octaprenyltransferase (EC 2.5.1.74), encoded by WP_071501804.1.
- 2-Demethylmenaquinol 8 + S-Adenosyl-L-methionine → S-Adenosyl-L-homocysteine + H+ + Menaquinol 8 in the cytosol. S-adenosylmethione:2-demthylmenaquinole methyltransferase (menaquinone 8) (EC 2.1.1.163), encoded by WP_071501264.1 or WP_071503661.1 or WP_071505037.1 or WP_071506003.1.
- Farnesyl diphosphate + 8 Isopentenyl diphosphate → 8 Diphosphate + Undecaprenyl diphosphate in the cytosol. Undecaprenyl diphosphate synthase (EC 2.5.1, 2.5.1.31, 2.5.1.), encoded by WP_071501993.1.
- Isopentenyl diphosphate ⇌ Dimethylallyl diphosphate in the cytosol. Isopentenyl-diphosphate D-isomerase (EC 5.3.3.2), encoded by WP_071504781.1.
- D-Erythrose 4-phosphate + H2O + NAD+ ⇌ 4-Phospho-D-erythronate + 2 H+ + NADH in the cytosol. Erythrose 4-phosphate dehydrogenase (EC 1.2.1.72), encoded by WP_071501431.1.
- 4-Phospho-D-erythronate + NAD+ ⇌ H+ + NADH + 2-Oxo-3-hydroxy-4-phosphobutanoate in the cytosol. Erythronate 4-phosphate (4per) dehydrogenase (EC 1.1.1.290), encoded by WP_071502411.1.
- L-Glutamate + 2-Oxo-3-hydroxy-4-phosphobutanoate ⇌ 2-Oxoglutarate + O-Phospho-4-hydroxy-L-threonine in the cytosol. O-Phospho-4-hydroxy-L-threonine:2-oxoglutarate aminotransferase (EC 2.6.1.52), encoded by WP_071503471.1.
- H2O + O-Phospho-4-hydroxy-L-threonine → 4-Hydroxy-L-threonine + Phosphate in the cytosol. 4-Hydroxy-L-threonine synthase (EC 4.2.3.1), encoded by WP_071505104.1.
- 4-Hydroxy-L-threonine + ATP → ADP + H+ + O-Phospho-4-hydroxy-L-threonine in the cytosol. 4-Hydroxy-L-threonine kinase (EC 2.7.1), no gene assigned.
- ATP + GDP → AMP + H+ + Guanosine 3',5'-bis(diphosphate) in the cytosol. GDP diphosphokinase (EC 2.7.6.5), encoded by WP_071502923.1.
- H2O + Guanosine 3',5'-bis(diphosphate) → GDP + Diphosphate in the cytosol. Guanosine-3',5'-bis(diphosphate) 3'-diphosphatase (EC 3.1.7.2), encoded by WP_071503866.1.
- Oxidized glutathione + H+ + NADPH ⇌ 2 Reduced glutathione + NADP+ in the cytosol. Glutathione oxidoreductase (EC 1.8.1.7), encoded by WP_071503631.1.
- Reduced glutathione + H2O → Cys-Gly + L-Glutamate in the periplasm. Glutathione hydralase (periplasmic) (EC 3.4.19, 3.4.19.13), encoded by WP_071502450.1.
- GTP + H2O → 2-Amino-4-hydroxy-6-(erythro-1,2,3-trihydroxypropyl)dihydropteridine triphosphate + Formate + H+ in the cytosol. GTP cyclohydrolase I (EC 3.5.4.16), encoded by WP_071505031.1.
- 2-Amino-4-hydroxy-6-(erythro-1,2,3-trihydroxypropyl)dihydropteridine triphosphate + H2O → Dihydroneopterin monophosphate + H+ + Diphosphate in the cytosol. Dihydroneopterin triphosphate pyrophosphatase (EC 3.6.1.67), encoded by WP_071502055.1 or WP_071505028.1 or WP_071506055.1.
- Dihydroneopterin monophosphate + H2O → Dihydroneopterin + Phosphate in the cytosol. Dihydroneopterin monophosphate dephosphorylase (EC 3.6.1.-), encoded by WP_071502055.1 or WP_071506055.1.
- Dihydroneopterin ⇌ 6-hydroxymethyl dihydropterin + Glycolaldehyde in the cytosol. Dihydroneopterin aldolase reversible (EC 4.1.2.25), encoded by WP_071501313.1 or WP_071504443.1.
- 6-hydroxymethyl dihydropterin + ATP → 6-hydroxymethyl-dihydropterin pyrophosphate + AMP + H+ in the cytosol. 6-hydroxymethyl-dihydropterin pyrophosphokinase (EC 2.7.6.3), encoded by WP_071505207.1.
- GTP + 3 H2O → 2,5-Diamino-6-(ribosylamino)-4-(3H)-pyrimidinone 5'-phosphate + Formate + 2 H+ + Diphosphate in the cytosol. GTP cyclohydrolase II (25drapp) (EC 3.5.4.25), encoded by WP_071502002.1.
- 2,5-Diamino-6-(ribosylamino)-4-(3H)-pyrimidinone 5'-phosphate + H+ + H2O → 5-Amino-6-(5'-phosphoribosylamino)uracil + Ammonium in the cytosol. Diaminohydroxyphosphoribosylaminopryrimidine deaminase (25drapp) (EC 3.5.4.26), encoded by WP_071504227.1.
- 5-Amino-6-(5'-phosphoribosylamino)uracil + H+ + NADPH → 5-Amino-6-(5'-phosphoribitylamino)uracil + NADP+ in the cytosol. 5-amino-6-(5-phosphoribosylamino)uracil reductase (EC 1.1.1.193), encoded by WP_071504227.1.
- 5-Amino-6-(5'-phosphoribitylamino)uracil + H2O → 4-(1-D-Ribitylamino)-5-aminouracil + Phosphate in the cytosol. Pyrimidine phosphatase (EC 3.1.3.-), no gene assigned.
- ATP + GTP → AMP + Guanosine 3'-diphosphate 5'-triphosphate + H+ in the cytosol. GTP diphosphokinase (EC 2.7.6.5), encoded by WP_071502923.1.
- Guanosine 3'-diphosphate 5'-triphosphate + H2O → GTP + Diphosphate in the cytosol. Guanosine 3'-diphosphate 5'-triphosphate 3'-diphosphatase (EC 3.1.7.2), encoded by WP_071503866.1.
- Guanosine 3'-diphosphate 5'-triphosphate + H2O → H+ + Phosphate + Guanosine 3',5'-bis(diphosphate) in the cytosol. Guanosine-5'-triphosphate,3'-diphosphate diphosphatase (EC 3.6.1.40), encoded by WP_071501750.1.
- 4-Methyl-5-(2-hydroxyethyl)-thiazole + ATP → 4-Methyl-5-(2-phosphoethyl)-thiazole + ADP + H+ in the cytosol. Hydroxyethylthiazole kinase (EC 2.7.1.50), encoded by WP_071502392.1.
- 2-Methyl-4-amino-5-hydroxymethylpyrimidine diphosphate + 4-Methyl-5-(2-phosphoethyl)-thiazole + H+ → Diphosphate + Thiamin monophosphate in the cytosol. Thiamine-phosphate diphosphorylase (EC 2.5.1.3), encoded by WP_071502393.1 or WP_071502394.1.
- ATP + Thiamin monophosphate → ADP + Thiamine diphosphate in the cytosol. Thiamine-phosphate kinase (EC 2.7.4.16), encoded by WP_071503340.1.
- 4-Amino-5-hydroxymethyl-2-methylpyrimidine + ATP → 4-Amino-2-methyl-5-phosphomethylpyrimidine + ADP + H+ in the cytosol. Hydroxymethylpyrimidine kinase (ATP) (EC 2.7.1.49), encoded by WP_071502394.1.
- 4-Amino-2-methyl-5-phosphomethylpyrimidine + ATP → 2-Methyl-4-amino-5-hydroxymethylpyrimidine diphosphate + ADP in the cytosol. Phosphomethylpyrimidine kinase (EC 2.7.4.7), encoded by WP_071502394.1.
- Chorismate ⇌ Isochorismate in the cytosol. Isochorismate synthase (EC 5.4.4.2), encoded by WP_071505674.1.
- H+ + 1-hydroxy-2-methyl-2-(E)-butenyl 4-diphosphate + NADH → H2O + Isopentenyl diphosphate + NAD+ in the cytosol. 1-hydroxy-2-methyl-2-(E)-butenyl 4-diphosphate reductase (ipdp) (EC 1.17.1.2), encoded by WP_071503376.1.
- H+ + Octanoyl-ACP (n-C8:0ACP) → Acyl carrier protein + Octanoate (protein bound) in the cytosol. Lipoyl(octanoyl) transferase, encoded by WP_071504430.1.
- [4Fe-4S] iron-sulfur cluster + 2 S-Adenosyl-L-methionine + H+ + NAD+ + Octanoate (protein bound) → [2Fe-2S] iron-sulfur cluster + 2 5'-Deoxyadenosine + 2 Fe2+ + Lipoate (protein bound) + 2 L-Methionine + NADH in the cytosol. Lipoate synthase, encoded by WP_071506338.1.
- [2Fe-2S] iron-sulfur cluster + S-Adenosyl-L-methionine + Dethiobiotin → [2Fe-1S] desulfurated iron-sulfur cluster + Biotin + 5'-Deoxyadenosine + H+ + L-Methionine in the cytosol. Biotin synthase, encoded by WP_083422133.1.
- [2Fe-1S] desulfurated iron-sulfur cluster + IscS with bound sulfur + IscU scaffold protein → 4 H+ + IscS sulfur acceptor protein + IscU with bound [2Fe-2S] cluster in the cytosol. ISC [2Fe-2S] regeneration, no gene assigned.
- L-Cysteine + IscS sulfur acceptor protein → L-Alanine + IscS with bound sulfur in the cytosol. ISC Cysteine desulfuration, encoded by WP_071504743.1 or WP_071506549.1.
- 4 H+ + IscU with bound [2Fe-2S] cluster → [2Fe-2S] iron-sulfur cluster + IscU scaffold protein in the cytosol. ISC [2Fe-2S] Transfer, no gene assigned.
- [2Fe-1S] desulfurated iron-sulfur cluster + ATP + H2O + SufBCD scaffold complex + SufSE with bound sulfur → ADP + 5 H+ + Phosphate + SufBCD with bound [2Fe-2S] cluster + SufSE sulfur acceptor complex in the cytosol. SUF [2Fe-2S] regeneration, encoded by WP_071501175.1 and WP_071501178.1 and WP_071502686.1 and WP_071506479.1 and WP_071506480.1.
- ATP + FADH2 + 2 Fe2+ + H2O + SufBCD with bound [2Fe-2S] cluster + 2 SufSE with bound sulfur → ADP + FAD + 7 H+ + Phosphate + SufBCD with two bound [2Fe-2S] clusters + 2 SufSE sulfur acceptor complex in the cytosol. SUF [2Fe-2S] Synthesis II, no gene assigned.
- FADH2 + 2 H+ + SufBCD with two bound [2Fe-2S] clusters → FAD + SufBCD with bound [4Fe-4S] cluster in the cytosol. SUF [4Fe-4S] Reduction, encoded by WP_071502686.1 and WP_071506479.1 and WP_071506480.1.
- 4 H+ + SufBCD with bound [4Fe-4S] cluster → [4Fe-4S] iron-sulfur cluster + SufBCD scaffold complex in the cytosol. SUF [4Fe-4S] Transfer, no gene assigned.
- L-Cysteine + SufSE sulfur acceptor complex → L-Alanine + SufSE with bound sulfur in the cytosol. SUF Cysteine desulfuration, encoded by WP_071501175.1 and WP_071501178.1.
- Fe2+ + Protoporphyrin → 2 H+ + Protoheme in the cytosol. Ferrochelatase (EC 4.99.1.1), encoded by WP_071504073.1.
- Fe2+ + Sirohydrochlorin → 3 H+ + Siroheme in the cytosol. Sirohydrochlorin ferrochelatase (EC 4.99.1.4), encoded by WP_071501242.1 or WP_071502390.1 or WP_071504790.1.
- 3-Methyl-2-oxobutanoate + H2O + 5,10-Methylenetetrahydrofolate → 2-Dehydropantoate + 5,6,7,8-Tetrahydrofolate in the cytosol. 3-methyl-2-oxobutanoate hydroxymethyltransferase (EC 2.1.2.11), encoded by WP_071504490.1.
- 2-Dehydropantoate + H+ + NADPH → NADP+ + (R)-Pantoate in the cytosol. 2-dehydropantoate 2-reductase (EC 1.1.1.169), no gene assigned.
- H2O + NAD+ → AMP + 2 H+ + NMN in the cytosol. NAD diphosphatase (EC 3.6.1.9), encoded by WP_071503142.1.
- ATP + H+ + NMN → NAD+ + Diphosphate in the cytosol. Nicotinamide-nucleotide adenylyltransferase (EC 2.7.7.18), encoded by WP_071502079.1 or WP_071504087.1.
- ATP + NAD+ → ADP + H+ + NADP+ in the cytosol. NAD kinase (EC 2.7.1.23), encoded by WP_071504049.1.
- H2O + NAD+ → ADPribose + H+ + Nicotinamide in the cytosol. NAD nucleosidase (EC 3.5.1.-), no gene assigned.
- ATP + Deamino-NAD+ + Ammonium → AMP + H+ + NAD+ + Diphosphate in the cytosol. NAD synthase (nh3) (EC 6.3.1.5), encoded by WP_071504080.1.
- N-((R)-4-Phosphopantothenoyl)-L-cysteine + H+ → CO2 + Pantetheine 4'-phosphate in the cytosol. Phosphopantothenoylcysteine decarboxylase (EC 4.1.1.36), encoded by WP_071504889.1.
- ATP + H+ + Pantetheine 4'-phosphate → Dephospho-CoA + Diphosphate in the cytosol. Pantetheine-phosphate adenylyltransferase (EC 2.7.7.3), encoded by WP_071502823.1.
- ATP + Dephospho-CoA → ADP + CoA + H+ in the cytosol. Dephospho-CoA kinase (EC 2.7.1.24), encoded by WP_071503772.1.
- ATP + N Ribosylnicotinamide C11H15N2O5 → ADP + H+ + NMN in the cytosol. Ribosylnicotinamide kinase (EC 2.7.1.22), encoded by WP_071504087.1.
- 2-Succinyl-6-hydroxy-2,4-cyclohexadiene-1-carboxylate → H2O + O-Succinylbenzoate in the cytosol. O-succinylbenzoate-CoA synthase (EC 4.2.1.113), encoded by WP_071501270.1.
- ATP + CoA + O-Succinylbenzoate → AMP + Diphosphate + O-Succinylbenzoyl-CoA in the cytosol. O-succinylbenzoate-CoA ligase (EC 6.2.1.26), encoded by WP_071502668.1.
- O-Succinylbenzoyl-CoA → CoA + 1,4-Dihydroxy-2-naphthoate in the cytosol. Naphthoate synthase (EC 4.1.3.36), encoded by WP_071502665.1.
- Coproporphyrinogen III + 2 H+ + O2 → 2 CO2 + 2 H2O + Protoporphyrinogen IX in the cytosol. Coproporphyrinogen oxidase (O2 required) (EC 1.3.3.3), encoded by WP_071501768.1 or WP_071502460.1.
- 1.5 O2 + Protoporphyrinogen IX → 3 H2O + Protoporphyrin in the cytosol. Protoporphyrinogen oxidase (aerobic) (EC 1.3.3.4), encoded by WP_071502451.1 or WP_071503621.1.
- 2 S-Adenosyl-L-methionine + Coproporphyrinogen III → 2 CO2 + 2 5'-Deoxyadenosine + 2 L-Methionine + Protoporphyrinogen IX in the cytosol. Oxygen Independent coproporphyrinogen-III oxidase (EC 1.3.99.22), encoded by WP_071505131.1.
- L-Glutamate 1-semialdehyde ⇌ 5-Amino-4-oxopentanoate in the cytosol. Glutamate-1-semialdehyde aminotransferase (EC 5.4.3.8), encoded by WP_071502403.1.
- 2 5-Amino-4-oxopentanoate → H+ + 2 H2O + Porphobilinogen in the cytosol. Porphobilinogen synthase (EC 4.2.1.24), encoded by WP_071502256.1.
- H2O + 4 Porphobilinogen → Hydroxymethylbilane + 4 Ammonium in the cytosol. Hydroxymethylbilane synthase (EC 4.3.1.8), encoded by WP_071505851.1.
- Hydroxymethylbilane → H2O + Uroporphyrinogen III in the cytosol. Uroporphyrinogen-III synthase (EC 4.2.1.75), encoded by WP_071501242.1 or WP_071502390.1 or WP_071503330.1.
- 2 S-Adenosyl-L-methionine + Uroporphyrinogen III → 2 S-Adenosyl-L-homocysteine + Dihydrosirohydrochlorin + H+ in the cytosol. Uroporphyrinogen methyltransferase (EC 2.1.1.107), encoded by WP_071501242.1 or WP_071502390.1 or WP_071504790.1.
- Dihydrosirohydrochlorin + NAD+ → H+ + NADH + Sirohydrochlorin in the cytosol. Sirohydrochlorin dehydrogenase (NAD) (EC 1.3.1.76), encoded by WP_071501242.1 or WP_071502390.1 or WP_071504790.1.
- 4 H+ + Uroporphyrinogen III → 4 CO2 + Coproporphyrinogen III in the cytosol. Uroporphyrinogen decarboxylase (uroporphyrinogen III) (EC 4.1.1.37), encoded by WP_071504557.1.
- L-Glutamyl-tRNA(Glu) + H+ + NADPH → L-Glutamate 1-semialdehyde + NADP+ + TRNA (Glu) in the cytosol. Glutamyl-tRNA reductase (EC 1.2.1.70), encoded by WP_071505226.1.
- ATP + L-Glutamate + TRNA (Glu) → AMP + L-Glutamyl-tRNA(Glu) + Diphosphate in the cytosol. Glutamyl-tRNA synthetase (EC 6.1.1.24), encoded by WP_071501310.1 or WP_071504315.1.

Genes: WP_071505104.1, WP_071504942.1, WP_071502379.1, WP_071505368.1, WP_071504716.1, WP_071501264.1, WP_071503661.1, WP_071505037.1, WP_071506003.1, WP_071504227.1, WP_071504065.1, WP_071504295.1, WP_071504531.1, WP_083422133.1, WP_071501833.1, WP_083421965.1, WP_071501768.1, WP_071502460.1, WP_071505131.1, WP_071502002.1, WP_071502676.1, WP_071506065.1, WP_071501429.1, WP_071501804.1, WP_071501313.1, WP_071504443.1, WP_071504815.1, WP_071501342.1, WP_071506539.1, WP_071503376.1, WP_071502055.1, WP_071506055.1, WP_071505028.1, WP_071503772.1, WP_071504405.1, WP_071501830.1, WP_071501431.1, WP_071504073.1, WP_071502537.1, WP_083422200.1, WP_071502403.1, WP_071502923.1, WP_071503866.1, WP_071505226.1, WP_071501310.1, WP_071504315.1, WP_071503631.1, WP_071502450.1, WP_071505031.1, WP_071501750.1, WP_071502392.1, WP_071505851.1, WP_071502394.1, WP_071505207.1, WP_071504117.1, WP_071505674.1, WP_071504743.1, WP_071506549.1, WP_071504781.1, WP_071504430.1, WP_071506338.1, WP_071503822.1, WP_071501888.1, WP_071504490.1, WP_071503142.1, WP_071504049.1, WP_071504080.1, WP_071502079.1, WP_071504087.1, WP_071504529.1, WP_071502665.1, WP_071503471.1, WP_071504067.1, WP_071501408.1, WP_071503796.1, WP_083421981.1, WP_071504678.1, WP_071502411.1, WP_071502012.1, WP_071502899.1, WP_071504881.1, WP_071502256.1, WP_071504889.1, WP_071502451.1, WP_071503621.1, WP_071502823.1, WP_071504530.1, WP_071502099.1, WP_071501175.1, WP_071501178.1, WP_071502686.1, WP_071506479.1, WP_071506480.1, WP_071501242.1, WP_071502390.1, WP_071504790.1, WP_071502668.1, WP_071501270.1, WP_071503340.1, WP_071502393.1, WP_071501993.1, WP_071503330.1, WP_071504557.1